Metabolic network bigg_iJN746 of Pseudomonas putida (strain ATCC 47054 / DSM 6125 / CFBP 8728 / NCIMB 11950 / KT2440): one group of reactions.

- Dihydrodipicolinate reductase (NADPH) (DHDPRy): NADPH + H(+) + (S)-2,3-dihydrodipicolinate => NADP(+) + (S)-2,3,4,5-tetrahydrodipicolinate [cytoplasm]. Genes: PP_4725
- Hypoxanthine dehydrogenase (HXAND): NAD(+) + hypoxanthine + H2O => NADH + xanthine + H(+) [cytoplasm]. Genes: PP_4279 and PP_4278
- Ribonucleoside-diphosphate reductase (ADP) (RNDR1): ADP + Thioredoxin => [thioredoxin]-disulfide + dADP + H2O [cytoplasm]. Genes: PP_1179 and PP_1177
- Ribonucleoside-diphosphate reductase (GDP) (RNDR2): GDP + Thioredoxin => [thioredoxin]-disulfide + dGDP + H2O [cytoplasm]. Genes: PP_1179 and PP_1177
- Ribonucleoside-diphosphate reductase (CDP) (RNDR3): CDP + Thioredoxin => [thioredoxin]-disulfide + dCDP + H2O [cytoplasm]. Genes: PP_1179 and PP_1177
- Ribonucleoside-diphosphate reductase (UDP) (RNDR4): UDP + Thioredoxin => [thioredoxin]-disulfide + dUDP + H2O [cytoplasm]. Genes: PP_1179 and PP_1177
- Xanthine dehydrogenase (XAND): NAD(+) + xanthine + H2O => urate + NADH + H(+) [cytoplasm]. Genes: PP_4279 and PP_4278
- 1-hydroxy-2-methyl-2-(E)-butenyl 4-diphosphate reductase (ipdp) (IPDPS): NADH + 1-hydroxy-2-methyl-2-(E)-butenyl 4-diphosphate => NAD(+) + isopentenyl diphosphate + H2O [cytoplasm]. Genes: PP_0606
- Formate dehydrogenase (FDH): NAD(+) + formate => NADH + CO2 [cytoplasm]. Genes: (PP_2186 and PP_2185 and PP_2184 and PP_2183) or (PP_0492 and PP_0491 and PP_0490)

Group: Oxidoreductases: acting on CH or CH2 groups (EC 1.17)
